MapMan bin: Clade-specific metabolism > Brassicaceae > glucosinolate biosynthesis > secondary modifications
Species: Triticum turgidum
Database: MapMan bin assignment (PLAZA 5.0)
Identifier: 30.1.1.10
Parent bin: Clade-specific metabolism > Brassicaceae > glucosinolate biosynthesis
Child terms with annotated genes: Clade-specific metabolism > Brassicaceae > glucosinolate biosynthesis > secondary modifications > benzoyl-CoA ligase (BZO1) (7)

Clade-specific metabolism > Brassicaceae > glucosinolate biosynthesis > secondary modifications > benzoyl-CoA ligase (BZO1) (7):
TRITD1Bv1G017890 TRITD2Av1G293540 TRITD4Bv1G184230 TRITD5Av1G239030 TRITD5Bv1G185940 TRITD5Bv1G187790 TRITD5Bv1G190230
